A KEGG organism pathway
Organism: Hydrogenimonas thermophila (Prokaryotes > Bacteria > Campylobacterota > Hydrogenimonas)
Derived from the reference map by orthology, which does not show that the pathway is active here.

## Reactions
  (Z)-But-2-ene-1,2,3-tricarboxylate <=> (2S,3R)-3-Hydroxybutane-1,2,3-tricarboxylate. (2S,3R)-3-Hydroxybutane-1,2,3-tricarboxylate <=> (Z)-But-2-ene-1,2,3-tricarboxylate + H2O (R04425, EC 4.2.1.99). Catalysed by aconitate hydratase 2 / 2-methylisocitrate dehydratase: acnB (RZR91_06775).
  Propanoyl-CoA <=> Propionyladenylate. Propionyladenylate + CoA <=> AMP + Propanoyl-CoA (R00926, EC 6.2.1.1). Catalysed by acetyl-CoA synthetase: acs (RZR91_02835).
  Propionyladenylate <=> Propanoate. ATP + Propanoate <=> Diphosphate + Propionyladenylate (R01354, EC 6.2.1.1). Catalysed by acetyl-CoA synthetase: acs.
  Propanoyl phosphate <=> Propanoyl-CoA. Propanoyl-CoA + Orthophosphate <=> Propanoyl phosphate + CoA (R00921, EC 2.3.1.8). Catalysed by phosphate acetyltransferase: pta (RZR91_09365).
  Enzyme N6-(dihydrolipoyl)lysine => Enzyme N6-(lipoyl)lysine. Enzyme N6-(dihydrolipoyl)lysine + NAD+ <=> Enzyme N6-(lipoyl)lysine + NADH + H+ (R07618, EC 1.8.1.4). Catalysed by dihydrolipoyl dehydrogenase: RZR91_07175.
  Propanoate <=> Propanoyl phosphate. ATP + Propanoate <=> ADP + Propanoyl phosphate (R01353, EC 2.7.2.1). Catalysed by acetate kinase: RZR91_09360.
  Acetyl-CoA => Malonyl-CoA. ATP + Acetyl-CoA + HCO3- <=> ADP + Orthophosphate + Malonyl-CoA (R00742, EC 6.4.1.2). Catalysed by acetyl-CoA carboxylase, biotin carboxylase subunit: RZR91_12705; acetyl-CoA carboxylase carboxyl transferase subunit alpha: accA (RZR91_01685); acetyl-CoA carboxylase carboxyl transferase subunit beta: accD (RZR91_04860); acetyl-CoA carboxylase biotin carboxyl carrier protein: accB (RZR91_12700).
  Succinate <=> Succinyl-CoA. ATP + Succinate + CoA <=> ADP + Orthophosphate + Succinyl-CoA (R00405, EC 6.2.1.5). Catalysed by succinyl-CoA synthetase alpha subunit: sucD (RZR91_07105); succinyl-CoA synthetase beta subunit: sucC (RZR91_07110).

## Other genes on the map
  RZR91_00575: pyruvate flavodoxin oxidoreductase subunit gamma [K28728; EC 1.2.8.1]
  RZR91_00580: 4Fe-4S binding protein [K28729; EC 1.2.8.1]
  RZR91_00585: 2-oxoacid:ferredoxin oxidoreductase subunit alpha [K28726; EC 1.2.8.1]
  RZR91_00590: thiamine pyrophosphate-dependent enzyme [K28727; EC 1.2.8.1]

The pathway described above: Propanoate metabolism - Hydrogenimonas thermophila
KEGG pathway htm00640
Class: Metabolism > Carbohydrate metabolism
